# Selenocompound metabolism - Terrisporobacter vanillatitrophus
KEGG pathway tvt00450
Organism: Terrisporobacter vanillatitrophus (Prokaryotes > Bacteria > Clostridia > Terrisporobacter)
The steps and any description are KEGG's general ones. This genome's genes are matched to them by orthology.
Only part of this genome's gene assignments is listed here.
Class: Metabolism > Metabolism of other amino acids

## Reactions
L-Seryl-tRNA(Sec) + Selenophosphoric acid => L-Selenocysteinyl-tRNA(Sec). L-Seryl-tRNA(Sec) + Selenophosphoric acid <=> L-Selenocysteinyl-tRNA(Sec) + Orthophosphate (R08219, EC 2.9.1.1). Catalysed by L-seryl-tRNA(Ser) seleniumtransferase: selA (TVTCOM_39410).
Selenohomocysteine => L-Selenomethionine. Selenohomocysteine + 5-Methyltetrahydropteroyltri-L-glutamate <=> L-Selenomethionine + Tetrahydropteroyltri-L-glutamate (R09365, EC 2.1.1.13). Catalysed by 5-methyltetrahydrofolate--homocysteine methyltransferase: metH_4 (TVTCOM_38680).
Selenite => Hydrogen selenide. Hydrogen selenide + 3 NADP+ + 3 H2O <=> Selenite + 3 NADPH + 5 H+ (R03596, EC 1.8.1.9). Catalysed by thioredoxin reductase (NADPH): TVTCOM_05390, trxB_1 (TVTCOM_07710), trxB_2 (TVTCOM_13300), trxB_3 (TVTCOM_19480).
Methylselenic acid => Methaneselenol. 2 NADPH + 2 H+ + Methylselenic acid <=> 2 NADP+ + 2 H2O + Methaneselenol (R09372, EC 1.8.1.9). Catalysed by thioredoxin reductase (NADPH): TVTCOM_05390, trxB_1, trxB_2, trxB_3.
